A KEGG organism pathway
Organism: Dermacentor silvarum (Eukaryotes > Animals > other Arthropods > Chelicerates)
Derived from the reference map by orthology, which does not show that the pathway is active here.

## Reactions
3-Methyl-2-oxobutanoic acid => L-Valine. L-Valine + 2-Oxoglutarate <=> 3-Methyl-2-oxobutanoic acid + L-Glutamate (R01214, EC 2.6.1.42). Catalysed by branched-chain amino acid aminotransferase: Bcat (119450394).
(S)-3-Methyl-2-oxopentanoic acid => L-Isoleucine. L-Isoleucine + 2-Oxoglutarate <=> (S)-3-Methyl-2-oxopentanoic acid + L-Glutamate (R02199, EC 2.6.1.42). Catalysed by branched-chain amino acid aminotransferase: Bcat.
L-Threonine => 2-Oxobutanoate. L-Threonine <=> 2-Oxobutanoate + Ammonia (R00996, EC 4.3.1.19). Catalysed by L-serine/L-threonine ammonia-lyase: 119462605.
L-Leucine <=> 4-Methyl-2-oxopentanoate. L-Leucine + 2-Oxoglutarate <=> 4-Methyl-2-oxopentanoate + L-Glutamate (R01090, EC 2.6.1.42). Catalysed by branched-chain amino acid aminotransferase: Bcat.

The pathway described above: Valine, leucine and isoleucine biosynthesis - Dermacentor silvarum
KEGG pathway dsv00290
Class: Metabolism > Amino acid metabolism
